Pathway: Steroid biosynthesis - Plectropomus leopardus (leopard coralgrouper)
KEGG pathway plep00100
Organism: Plectropomus leopardus (leopard coralgrouper) (Eukaryotes > Animals > Fishes > other Teleostei)
The steps and any description are KEGG's general ones. This genome's genes are matched to them by orthology.
Class: Metabolism > Lipid metabolism

[Cholecalciferol biosynthesis (module M00103, complete in this genome)]
Step 1: 7-Dehydrocholesterol => Vitamin D3. 7-Dehydrocholesterol + hn <=> Vitamin D3 (R03311). Non-enzymatic.
Step 2: Vitamin D3 => Calcidiol. Calcidiol + [Oxidized NADPH---hemoprotein reductase] + H2O <=> Vitamin D3 + [Reduced NADPH---hemoprotein reductase] + Oxygen (R03611, EC 1.14.14.24). Catalysed by vitamin D 25-hydroxylase: cyp2r1 (121944915).
Step 3: Calcidiol => Calcitriol. Calcidiol + 2 Reduced adrenal ferredoxin + 2 H+ + Oxygen <=> Calcitriol + Oxidized adrenal ferredoxin + H2O (R03610, EC 1.14.15.18). Catalysed by calcidiol 1-monooxygenase (25-hydroxyvitamin D3 1alpha-hydroxylase): cyp27b1 (121956007).

[Cholesterol biosynthesis, FPP => cholesterol (module M00101, partly present)]
Step 1: trans,trans-Farnesyl diphosphate => Presqualene diphosphate. 2 trans,trans-Farnesyl diphosphate <=> Diphosphate + Presqualene diphosphate (R00702, EC 2.5.1.21). Catalysed by farnesyl-diphosphate farnesyltransferase: fdft1 (121955973).
Step 2: Presqualene diphosphate => Squalene. Presqualene diphosphate + NADPH + H+ <=> Diphosphate + Squalene + NADP+ (R02872, EC 2.5.1.21). Catalysed by farnesyl-diphosphate farnesyltransferase: fdft1.
Step 3: Squalene => (S)-2,3-Epoxysqualene. Squalene + Oxygen + [Reduced NADPH---hemoprotein reductase] <=> (S)-2,3-Epoxysqualene + [Oxidized NADPH---hemoprotein reductase] + H2O (R02874, EC 1.14.14.17). Catalysed by squalene monooxygenase: sqlea (121945373).
Step 4: (S)-2,3-Epoxysqualene <=> Lanosterol (R03199, EC 5.4.99.7). Catalysed by lanosterol synthase: lss (121949264).
Step 5: Lanosterol => 4,4-Dimethyl-5alpha-cholesta-8,14,24-trien-3beta-ol. Lanosterol + 3 [Reduced NADPH---hemoprotein reductase] + 3 Oxygen <=> 4,4-Dimethyl-5alpha-cholesta-8,14,24-trien-3beta-ol + Formate + 3 [Oxidized NADPH---hemoprotein reductase] + 4 H2O (R05640, EC 1.14.14.154). Catalysed by sterol 14alpha-demethylase: cyp51a1 (121957574).
Step 6: 4,4-Dimethyl-5alpha-cholesta-8,14,24-trien-3beta-ol => 14-Demethyllanosterol. 14-Demethyllanosterol + NADP+ <=> 4,4-Dimethyl-5alpha-cholesta-8,14,24-trien-3beta-ol + NADPH + H+ (R05639, EC 1.3.1.70). Catalysed by Delta14-sterol reductase: tm7sf2 (121952673); Delta14-sterol reductase (lamin-B receptor): lbr (121955683).
Step 7: 14-Demethyllanosterol => 4alpha-Methylzymosterol-4-carboxylate. 14-Demethyllanosterol + 6 Ferrocytochrome b5 + 3 Oxygen + 6 H+ <=> 4alpha-Methylzymosterol-4-carboxylate + 6 Ferricytochrome b5 + 4 H2O (R07509, EC 1.14.18.9). Catalysed by methylsterol monooxygenase: msmo1 (121942288).
Step 8: 4alpha-Methylzymosterol-4-carboxylate => 3-Keto-4-methylzymosterol. 4alpha-Methylzymosterol-4-carboxylate + NADP+ <=> 3-Keto-4-methylzymosterol + NADPH + H+ + CO2 (R07494, EC 1.1.1.170). Catalysed by sterol-4alpha-carboxylate 3-dehydrogenase (decarboxylating): nsdhl (121948179).
Step 9: 3-Keto-4-methylzymosterol => 4alpha-Methylzymosterol. 3-Keto-4-methylzymosterol + NADPH + H+ <=> 4alpha-Methylzymosterol + NADP+ (R07495, EC 1.1.1.270). Catalysed by 17beta-estradiol 17-dehydrogenase / 3beta-hydroxysteroid 3-dehydrogenase: hsd17b7 (121940863), 121951731.
Step 10: 4alpha-Methylzymosterol => 4alpha-Carboxy-5alpha-cholesta-8,24-dien-3beta-ol. 4alpha-Methylzymosterol + 6 Ferrocytochrome b5 + 3 Oxygen + 6 H+ <=> 4alpha-Carboxy-5alpha-cholesta-8,24-dien-3beta-ol + 6 Ferricytochrome b5 + 4 H2O (R12403, EC 1.14.18.9). Catalysed by methylsterol monooxygenase: msmo1.
Step 11: 4alpha-Carboxy-5alpha-cholesta-8,24-dien-3beta-ol => Zymosterone. 4alpha-Carboxy-5alpha-cholesta-8,24-dien-3beta-ol + NADP+ <=> Zymosterone + NADPH + H+ + CO2 (R12404, EC 1.1.1.170). Catalysed by sterol-4alpha-carboxylate 3-dehydrogenase (decarboxylating): nsdhl.
Step 12: Zymosterone => Zymosterol. Zymosterone + NADPH + H+ <=> Zymosterol + NADP+ (R12405, EC 1.1.1.270). Catalysed by 17beta-estradiol 17-dehydrogenase / 3beta-hydroxysteroid 3-dehydrogenase: hsd17b7, 121951731.
Step 13: Zymosterol <=> 5alpha-Cholest-8-en-3beta-ol. Zymosterol + NADPH + H+ <=> 5alpha-Cholest-8-en-3beta-ol + NADP+ (R07498, EC 1.3.1.72). Catalysed by Delta24-sterol reductase: dhcr24 (121941327).
Step 14: 5alpha-Cholest-8-en-3beta-ol => Lathosterol. Lathosterol <=> 5alpha-Cholest-8-en-3beta-ol (R03353, EC 5.3.3.5). Catalysed by cholestenol Delta-isomerase: ebp (121947381).
Step 15: Lathosterol => 7-Dehydrocholesterol. Reaction R07215. No gene is listed for this step.
Step 16: 7-Dehydrocholesterol => Cholesterol. Cholesterol + NAD+ <=> 7-Dehydrocholesterol + NADH + H+ (R01451, EC 1.3.1.21). Catalysed by 7-dehydrocholesterol reductase: dhcr7 (121941592). Alternatively: Cholesterol + NADP+ <=> 7-Dehydrocholesterol + NADPH + H+ (R01456, EC 1.3.1.21). Catalysed by 7-dehydrocholesterol reductase: dhcr7.

[Further reactions]
Obtusifoliol => 4alpha-Methyl-5alpha-ergosta-8,14,24(28)-trien-3beta-ol. Obtusifoliol + 3 [Reduced NADPH---hemoprotein reductase] + 3 Oxygen <=> 4alpha-Methyl-5alpha-ergosta-8,14,24(28)-trien-3beta-ol + Formate + 3 [Oxidized NADPH---hemoprotein reductase] + 4 H2O (R05731, EC 1.14.14.154). Catalysed by sterol 14alpha-demethylase: cyp51a1.
4alpha-Methyl-5alpha-ergosta-8,14,24(28)-trien-3beta-ol => 4alpha-Methylfecosterol. 4alpha-Methyl-5alpha-ergosta-8,14,24(28)-trien-3beta-ol + NADPH + H+ <=> 4alpha-Methylfecosterol + NADP+ (R07483, EC 1.3.1.70). Catalysed by Delta14-sterol reductase: tm7sf2.
4alpha-Methylfecosterol <=> 24-Methylenelophenol (R07484, EC 5.3.3.5). Catalysed by cholestenol Delta-isomerase: ebp.
5-Dehydroavenasterol <=> Isofucosterol (R07487, EC 1.3.1.21). Catalysed by 7-dehydrocholesterol reductase: dhcr7.
Isofucosterol => beta-Sitosterol. Isofucosterol + NADPH + H+ <=> beta-Sitosterol + NADP+ (R07488, EC 1.3.1.-). Catalysed by Delta24-sterol reductase: dhcr24.
5-Dehydroepisterol <=> 24-Methylenecholesterol (R07492, EC 1.3.1.21). Catalysed by 7-dehydrocholesterol reductase: dhcr7.
24-Methylenecholesterol => Campesterol. 24-Methylenecholesterol + NADPH + H+ <=> Campesterol + NADP+ (R07493, EC 1.3.1.-). Catalysed by Delta24-sterol reductase: dhcr24.
24-Methylenecholesterol => 24-epi-Campesterol. 24-Methylenecholesterol + NADPH + H+ <=> 24-epi-Campesterol + NADP+ (R11096, EC 1.3.1.-). Catalysed by Delta24-sterol reductase: dhcr24.
Lanosterol <=> 24,25-Dihydrolanosterol. Lanosterol + NADPH + H+ <=> 24,25-Dihydrolanosterol + NADP+ (R03689, EC 1.3.1.72). Catalysed by Delta24-sterol reductase: dhcr24.
Lanosterol => 4,4-Dimethyl-5alpha-cholesta-8,14,24-trien-3beta-ol. Lanosterol + 6 Reduced ferredoxin + 6 H+ + 3 Oxygen <=> 4,4-Dimethyl-5alpha-cholesta-8,14,24-trien-3beta-ol + Formate + 6 Oxidized ferredoxin + 4 H2O (R12323, EC 1.14.15.36). Catalysed by sterol 14alpha-demethylase: cyp51a1.
14-Demethyllanosterol <=> 4,4-Dimethyl-5alpha-cholesta-8-en-3beta-ol. 14-Demethyllanosterol + NADPH + H+ <=> 4,4-Dimethyl-5alpha-cholesta-8-en-3beta-ol + NADP+ (R07499, EC 1.3.1.72). Catalysed by Delta24-sterol reductase: dhcr24.
Zymosterol <=> 5alpha-Cholesta-7,24-dien-3beta-ol (R04804, EC 5.3.3.5). Catalysed by cholestenol Delta-isomerase: ebp.
7-Dehydrodesmosterol <=> 7-Dehydrocholesterol. 7-Dehydrodesmosterol + NADPH + H+ <=> 7-Dehydrocholesterol + NADP+ (R07507, EC 1.3.1.72). Catalysed by Delta24-sterol reductase: dhcr24.
Lathosterol <=> 5alpha-Cholesta-7,24-dien-3beta-ol. Lathosterol + NADP+ <=> 5alpha-Cholesta-7,24-dien-3beta-ol + NADPH + H+ (R05703, EC 1.3.1.72). Catalysed by Delta24-sterol reductase: dhcr24.
Cholesterol <=> Desmosterol. Cholesterol + NADP+ <=> Desmosterol + H+ + NADPH (R01457, EC 1.3.1.72). Catalysed by Delta24-sterol reductase: dhcr24.
Cholesterol <=> Cholesterol ester. Acyl-CoA + Cholesterol <=> CoA + Cholesterol ester (R01461, EC 2.3.1.26). Catalysed by sterol O-acyltransferase: soat1 (121941376), soat2 (121957287).
Cholesterol ester => Cholesterol. Cholesterol ester + H2O <=> Cholesterol + Fatty acid (R01462, EC 3.1.1.13). Catalysed by lysosomal acid lipase/cholesteryl ester hydrolase: lipf (121939091); bile salt-stimulated lipase: 121938274.
Calcidiol => Secalciferol. Calcidiol + 2 Reduced adrenal ferredoxin + 2 H+ + Oxygen <=> Secalciferol + 2 Oxidized adrenal ferredoxin + H2O (R09516, EC 1.14.15.16). Catalysed by vitamin D3 24-hydroxylase: cyp24a1 (121959102).
Calcitriol => Calcitetrol. Calcitriol + 2 Reduced adrenal ferredoxin + 2 H+ + Oxygen <=> Calcitetrol + 2 Oxidized adrenal ferredoxin + H2O (R09515, EC 1.14.15.16). Catalysed by vitamin D3 24-hydroxylase: cyp24a1.

[Modules complete in this genome]
Cholecalciferol biosynthesis (M00103)
